Organism: Rattus norvegicus (translated from human by orthology)
Evidence: text mining, prediction, high-throughput screens or automatic expansion of pathway diagrams; not curated as such by hand

Text-mined or predicted regulation:
- Transcription factors without a cited paper, each regulates transcription of [this gene product]: A0A8I5ZMQ8, A6KC47, Egr1, Esr1, Ets1, Fos, Hnf4a, Tal1 [PAZAR, DoRothEA confidence D]; Hes1, Nrif1 [ReMap, DoRothEA confidence D]

Target: Actl9
Identifier: B3DMA6